One subsystem of 489.7 (emmamglass/ProbioticsAndWomensHealth), a genome-scale metabolic model of Neisseria polysaccharea: 7 reactions and 7 genes.
The model file names no subsystems; reactions are grouped by the subsystem or pathway that their identifiers have in BiGG, VMH, KEGG or MetaCyc, so a group may be only a fragment of its pathway.
Gene identifiers with a prefix, such as nfv:FAH67_02140, appear to be sequence matches in KEGG and can belong to other species.

- Amylose + Glucose-1-phosphate ⇌ Starch + Phosphate in the cytosol. 1,4-alpha-D-Glucan:orthophosphate alpha-D-glucosyltransferase (EC 2.4.1.1), encoded by nfv:FAH67_02140 or nmj:NM96_04840.
- UDPglucuronate ⇌ UDPgalacturonate in the cytosol. UDP glucuronic epimerase (EC 5.1.3.6), encoded by deo:CAY53_10930.
- H2O + Sucrose ⇌ ALPHA-D-GLUCOSE + FRUCTOSE in the cytosol. R06088 (EC 3.2.1.20, 3.2.1.26, 3.2.1.48), encoded by laci:CW733_16145.
- Maltose + H2O ⇌ 2 ALPHA-D-GLUCOSE in the cytosol. maltose glucohydrolase (EC 3.2.1.20), encoded by laci:CW733_16145.
- beta-D-Glucose 1-phosphate + ALPHA-D-GLUCOSE → Phosphate + Maltose in the cytosol. Maltose:phosphate 1-beta-D-glucosyltransferase (EC 2.4.1.8), encoded by nsi:A6J88_00840.
- FRUCTOSE + ATP ⇌ ADP + H+ + 6-O-phosphonato-beta-D-fructofuranose in the cytosol. Hexokinase (EC 2.7.1.1, 2.7.1.4), encoded by nsi:A6J88_12925.
- beta-D-Glucose 1-phosphate ⇌ beta-D-Glucose 6-phosphate in the cytosol. beta-D-Glucose 1-phosphate 1,6-phosphomutase (EC 5.4.2.6), encoded by nsi:A6J88_00835.

Genes: nfv:FAH67_02140, nmj:NM96_04840, nsi:A6J88_12925, deo:CAY53_10930, laci:CW733_16145, nsi:A6J88_00840, nsi:A6J88_00835

Subsystem: Starch and sucrose metabolism